Organism: Candidatus Rhodobacter oscarellae. Proteins placed by automatic annotation (unreviewed entries).

Member: tRNA (guanine(46)-N(7))-methyltransferase (EC 2.1.1.33). Genes: trmB (AIOL_001409, A0A0J9E143)
  guanosine(46) in tRNA + S-adenosyl-L-methionine = N(7)-methylguanosine(46) in tRNA + S-adenosyl-L-homocysteine [RHEA:42708]

Pathway: N(7)-methylguanine-tRNA biosynthesis (trna modification) in Candidatus Rhodobacter oscarellae.
